One subsystem of EMBL GEMs Sporosarcina newyorkensis 2681, a genome-scale metabolic model of Sporosarcina newyorkensis 2681: 16 reactions and 19 genes.
The model file names no subsystems; reactions are grouped by the subsystem or pathway that their identifiers have in BiGG, VMH, KEGG or MetaCyc, so a group may be only a fragment of its pathway.

1. Aspartate carbamoyltransferase, EC 2.1.3.2
   L-Aspartate + Carbamoyl phosphate → N-Carbamoyl-L-aspartate + H+ + Phosphate  (cytosol)
   Genes: WP_040758257.1

2. Dihydroorotase, EC 3.5.2.3
   (S)-Dihydroorotate + H2O ⇌ N-Carbamoyl-L-aspartate + H+  (cytosol)
   Genes: WP_009765571.1 or WP_009766536.1

3. CTP synthase (glutamine), EC 6.3.4.2
   ATP + L-Glutamine + H2O + UTP → ADP + CTP + L-Glutamate + 2 H+ + Phosphate  (cytosol)
   Genes: WP_009498668.1 or WP_040758515.1

4. Dihydoorotic acid dehydrogenase  irreversible, EC 1.3.99.11
   (S)-Dihydroorotate + O2 → Hydrogen peroxide + Orotate  (cytosol)
   Genes: WP_009765567.1 and WP_009765568.1

5. Orotate phosphoribosyltransferase, EC 2.4.2.10
   Orotidine 5'-phosphate + Diphosphate ⇌ Orotate + 5-Phospho-alpha-D-ribose 1-diphosphate  (cytosol)
   Genes: WP_009765565.1

6. Glutamine phosphoribosyldiphosphate amidotransferase, EC 2.4.2.14
   L-Glutamine + H2O + 5-Phospho-alpha-D-ribose 1-diphosphate → L-Glutamate + Diphosphate + 5-Phospho-beta-D-ribosylamine  (cytosol)
   Genes: WP_009498632.1

7. Phosphoribosylglycinamide synthase, EC 6.3.4.13
   ATP + Glycine + 5-Phospho-beta-D-ribosylamine ⇌ ADP + N1-(5-Phospho-D-ribosyl)glycinamide + H+ + Phosphate  (cytosol)
   Genes: WP_009498628.1

8. Phosphoribosylglycinamide formyltransferase, EC 2.1.2.2
   10-Formyltetrahydrofolate + N1-(5-Phospho-D-ribosyl)glycinamide ⇌ N2-Formyl-N1-(5-phospho-D-ribosyl)glycinamide + H+ + 5,6,7,8-Tetrahydrofolate  (cytosol)
   Genes: WP_009498630.1

9. Phosphoribosylaminoimidazolecarboxamide formyltransferase, EC 2.1.2.3
   10-Formyltetrahydrofolate + 5-Amino-1-(5-Phospho-D-ribosyl)imidazole-4-carboxamide ⇌ 5-Formamido-1-(5-phospho-D-ribosyl)imidazole-4-carboxamide + 5,6,7,8-Tetrahydrofolate  (cytosol)
   Genes: WP_009498629.1

10. Orotidine-5'-phosphate decarboxylase, EC 4.1.1.23
   H+ + Orotidine 5'-phosphate → CO2 + UMP  (cytosol)
   Genes: WP_009765566.1

11. Phosphoribosylaminoimidazolesuccinocarboxamide synthase, EC 6.3.2.6
   5-amino-1-(5-phospho-D-ribosyl)imidazole-4-carboxylate + L-Aspartate + ATP → (S)-2-[5-Amino-1-(5-phospho-D-ribosyl)imidazole-4-carboxamido]succinate + ADP + H+ + Phosphate  (cytosol)
   Genes: WP_009766479.1

12. Adenylosuccinate lyase, EC 4.3.2.2
   (S)-2-[5-Amino-1-(5-phospho-D-ribosyl)imidazole-4-carboxamido]succinate ⇌ 5-Amino-1-(5-Phospho-D-ribosyl)imidazole-4-carboxamide + Fumarate  (cytosol)

13. Guanylate kinase  GMPdATP, EC 2.7.4.8
   DATP + GMP ⇌ DADP + GDP  (cytosol)
   Genes: WP_009765562.1

14. GMP reductase, EC 1.7.1.7
   GMP + 2 H+ + NADPH → IMP + NADP+ + Ammonium  (cytosol)
   Genes: WP_009499179.1

15. IMP dehydrogenase, EC 1.1.1.205
   H2O + IMP + NAD+ → H+ + NADH + Xanthosine 5'-phosphate  (cytosol)
   Genes: WP_009497732.1 or WP_009499378.1

16. GMP synthase, EC 6.3.5.2
   ATP + L-Glutamine + H2O + Xanthosine 5'-phosphate → AMP + L-Glutamate + GMP + 2 H+ + Diphosphate  (cytosol)
   Genes: WP_040759842.1

Genes: WP_009498629.1, WP_040758257.1, WP_009498668.1, WP_040758515.1, WP_009765567.1, WP_009765568.1, WP_009765571.1, WP_009766536.1, WP_009498630.1, WP_009765562.1, WP_009498632.1, WP_009499179.1, WP_040759842.1, WP_009497732.1, WP_009499378.1, WP_009765566.1, WP_009765565.1, WP_009498628.1, WP_009766479.1

Subsystem: Purine and Pyrimidine Biosynthesis